UMP biosynthesis via salvage pathway in Mediterraneibacter gnavus CC55_001C

Class: Pyrimidine metabolism. Proteins placed by automatic annotation (unreviewed entries).

Sub-pathway: UMP from uracil
Step 1 of 1: uracil phosphoribosyltransferase (EC 2.4.2.9). Genes: upp (HMPREF1201_01909, A0A829NPB5)
  UMP + diphosphate = 5-phospho-alpha-D-ribose 1-diphosphate + uracil [RHEA:13017]

Sub-pathway: UMP from uridine
Step 1 of 1: uridine/cytidine kinase (EC 2.7.1.48). Genes: HMPREF1201_01012 (A0A829NZK5)
  cytidine + ATP = CMP + ADP + H(+) [RHEA:24674]
  uridine + ATP = UMP + ADP + H(+) [RHEA:16825]
